Organism: Columbina picui. Proteins placed by automatic annotation (unreviewed entries).

Member: succinate-semialdehyde dehydrogenase (NAD(+)) (EC 1.2.1.24); succinate-semialdehyde dehydrogenase [NAD(P)(+)] (EC 1.2.1.16). Genes: Aldh5a1 (COLPIC_R13398, A0A7K4SDJ7)
  succinate semialdehyde + NAD(+) + H2O = succinate + NADH + 2 H(+) [RHEA:13217]

Pathway: 4-aminobutanoate degradation (amino-acid degradation) in Columbina picui.
